# Styrene degradation - Enterococcus rotai
KEGG pathway erx00643
Organism: Enterococcus rotai (Prokaryotes > Bacteria > Bacilli > Enterococcus)
The steps and any description are KEGG's general ones. This genome's genes are matched to them by orthology.
Only part of this genome's gene assignments is listed here.
Class: Metabolism > Xenobiotics biodegradation and metabolism

Reactions:
  3-Vinylcatechol => 2-Hydroxy-6-oxoocta-2,4,7-trienoate. 3-Vinylcatechol + Oxygen <=> 2-Hydroxy-6-oxoocta-2,4,7-trienoate (R05404, EC 1.13.11.2). Catalysed by catechol 2,3-dioxygenase: ATZ35_02320.
